Organism: Hylemonella gracilis ATCC 19624. Proteins placed by automatic annotation (unreviewed entries).

Sub-pathway: N(2)-acetyl-L-ornithine from L-glutamate
Step 1 of 4: amino-acid N-acetyltransferase (EC 2.3.1.1). Genes: argA (HGR_00570, F3KNW9)
  L-glutamate + acetyl-CoA = N-acetyl-L-glutamate + CoA + H(+) [RHEA:24292]
Step 1 of 4: amino-acid N-acetyltransferase (EC 2.3.1.1); glutamate N-acetyltransferase (EC 2.3.1.35). Genes: argJ (HGR_01066, F3KP62)
  L-glutamate + acetyl-CoA = N-acetyl-L-glutamate + CoA + H(+) [RHEA:24292]
  N(2)-acetyl-L-ornithine + L-glutamate = N-acetyl-L-glutamate + L-ornithine [RHEA:15349]
Step 2 of 4: acetylglutamate kinase (EC 2.7.2.8). Genes: argB (HGR_06911, F3KSF3)
  N-acetyl-L-glutamate + ATP = N-acetyl-L-glutamyl 5-phosphate + ADP [RHEA:14629]
Step 3 of 4: N-acetyl-gamma-glutamyl-phosphate reductase (EC 1.2.1.38). Genes: argC (HGR_14454, F3KWQ2)
  N-acetyl-L-glutamate 5-semialdehyde + phosphate + NADP(+) = N-acetyl-L-glutamyl 5-phosphate + NADPH + H(+) [RHEA:21588]
Step 4 of 4: acetylornithine transaminase (EC 2.6.1.11). Genes: argD (HGR_03989, F3KQS3)
  N(2)-acetyl-L-ornithine + 2-oxoglutarate = N-acetyl-L-glutamate 5-semialdehyde + L-glutamate [RHEA:18049]

Sub-pathway: carbamoyl phosphate from bicarbonate
Step 1 of 1: carbamoyl-phosphate synthase (glutamine-hydrolyzing) (EC 6.3.5.5). Genes: carA (HGR_12757, F3KVR4)
  hydrogencarbonate + L-glutamine + 2 ATP + H2O = carbamoyl phosphate + L-glutamate + 2 ADP + phosphate + 2 H(+) [RHEA:18633]
  L-glutamine + H2O = L-glutamate + NH4(+) [RHEA:15889]
Step 1 of 1: carbamoyl-phosphate synthase (glutamine-hydrolyzing) (EC 6.3.5.5); carbamoyl-phosphate synthase (ammonia) (EC 6.3.4.16). Genes: carB (HGR_12747, F3KVR2)
  hydrogencarbonate + L-glutamine + 2 ATP + H2O = carbamoyl phosphate + L-glutamate + 2 ADP + phosphate + 2 H(+) [RHEA:18633]
  hydrogencarbonate + NH4(+) + 2 ATP = carbamoyl phosphate + 2 ADP + phosphate + 2 H(+) [RHEA:18029]

Sub-pathway: L-arginine from L-ornithine and carbamoyl phosphate
Step 1 of 3: ornithine carbamoyltransferase (EC 2.1.3.3). Genes: HGR_03994 (F3KQS4)
  carbamoyl phosphate + L-ornithine = L-citrulline + phosphate + H(+) [RHEA:19513]
Step 2 of 3: argininosuccinate synthase (EC 6.3.4.5). Genes: argG (HGR_07916, F3KT04)
  L-citrulline + L-aspartate + ATP = 2-(N(omega)-L-arginino)succinate + AMP + diphosphate + H(+) [RHEA:10932]
Step 3 of 3: argininosuccinate lyase (EC 4.3.2.1). Genes: argH (HGR_13254, F3KW13)
  2-(N(omega)-L-arginino)succinate = fumarate + L-arginine [RHEA:24020]

Pathway: L-arginine biosynthesis (amino-acid biosynthesis) in Hylemonella gracilis ATCC 19624.
